Organism: Marchantia polymorpha
Source: MapMan bin assignment (PLAZA 5.0)

Genes assigned to this bin (1):
- Mapoly0053s0096

MapMan bin: Cellular respiration > oxidative phosphorylation > NADH dehydrogenase complex > non-core modules > component NDUFC2
Identifier: 2.4.1.4.7
Parent bin: Cellular respiration > oxidative phosphorylation > NADH dehydrogenase complex > non-core modules
